# Protein translocation > endoplasmic reticulum > co-translational insertion system > SRP (signal recognition particle) complex > component SRP9

Organism: Magnolia biondii
Source: MapMan bin assignment (PLAZA 5.0)

Genes assigned to this bin (1):
- MBI04_g39243_MAGBIO

Identifier: 23.3.1.1.3
Parent bin: Protein translocation > endoplasmic reticulum > co-translational insertion system > SRP (signal recognition particle) complex
